Organism: Lolium perenne
Source: MapMan bin assignment (PLAZA 5.0)

Genes assigned to this bin (3):
- V3.Lp_chr2_0G16338
- V3.Lp_chr7_0.1G276
- V3.Lp_chr6_0G108

MapMan bin: Photosynthesis > photophosphorylation > chlororespiration > NADH dehydrogenase-like (NDH) complex > assembly and maintenance > Cpn60 chaperonin heterodimer > subunit beta
Identifier: 1.1.8.1.6.2.2
Parent bin: Photosynthesis > photophosphorylation > chlororespiration > NADH dehydrogenase-like (NDH) complex > assembly and maintenance > Cpn60 chaperonin heterodimer
